phenylpropanoid biosynthesis, initial reactions

Organism: Glycine max
Source: SoyCyc table of 20230103 (computationally predicted pathway/genome database)

Reaction steps:
1. L-phenylalanine => trans-cinnamate + ammonium (EC 4.3.1.25, 4.3.1.24; PHENYLALANINE-AMMONIA-LYASE-RXN)
   enzyme: phenylalanine ammonia-lyase, encoded by Glyma.20G180800, Glyma.02G309300, Glyma.10G209800, Glyma.10G058200, Glyma.13G145000, Glyma.03G181700, Glyma.03G181600, Glyma.19G182300
2. H+ + trans-cinnamate + dioxygen + NADPH => H2O + NADP+ + 4-coumarate (EC 1.14.13.11; TRANS-CINNAMATE-4-MONOOXYGENASE-RXN)
   enzyme: cinnamate 4-hydroxylase, encoded by Glyma.20G114200, Glyma.02G236500, Glyma.10G275550, Glyma.14G205200

Genes (12): Glyma.20G180800, Glyma.02G309300, Glyma.10G209800, Glyma.10G058200, Glyma.13G145000, Glyma.03G181700, Glyma.03G181600, Glyma.19G182300, Glyma.20G114200, Glyma.02G236500, Glyma.10G275550, Glyma.14G205200

Identifier: PWY1F-467
Pathway class: Cinnamate Biosynthesis
Part of: superpathway of scopolin and esculin biosynthesis
Linked pathways: 4-coumarate -> free phenylpropanoid acid biosynthesis -> phenylpropanoid biosynthesis -> flavonoid biosynthesis
Evidence in the reference record: experimental
References: PMID 15276452, 9449848, 9235908

Summary (from the reference record of this pathway):
The enzyme catalyzing the reaction from phenylalanin to trans-cinnamate, i.e. phenylalanine ammonia-lyase (PAL) has been characterized in Arabidopsis thaliana [PMID 15276452]. The next step is catalyzed by a cytochrome P450 dependent monooxygenase, i.e. cinnamate-4-hydroxylase that has been found together with its corresponding reductase in Arabidopsis. Its molecular function has been confirmed as recombinant proteins in yeast [PMID 9449848] [PMID 9235908]. Coumarate is a branching compound that gives rise to a variety of secondary compounds such as flavonoids, stilbenes and lignin.
